OR2T12: predicted functional interactions
Reactome functional interaction network. Organism: Homo sapiens.

OR2T12 has a predicted functional interaction (classifier score) with OR2T33 (0.94).